Polypeptide chain elongation in Actinopolymorpha singaporensis

Class: Protein biosynthesis. Proteins placed by automatic annotation (unreviewed entries).

Other members. Genes: efp (SAMN04489717_4092, A0A1H1VK30)
